# Xylene degradation - Achromobacter mucicolens
KEGG pathway amui00622
Organism: Achromobacter mucicolens (Prokaryotes > Bacteria > Betaproteobacteria > Achromobacter)
Genes are placed on KEGG's reference pathway by orthology. The organism may not use every step.
Only part of this genome's gene assignments is listed here.
Class: Metabolism > Xenobiotics biodegradation and metabolism

[Reactions]
  cis-1,2-Dihydroxy-4-methylcyclohexa-3,5-diene-1-carboxylate => 4-Methylcatechol. cis-1,2-Dihydroxy-4-methylcyclohexa-3,5-diene-1-carboxylate + NAD+ <=> 4-Methylcatechol + CO2 + NADH + H+ (R05292, EC 1.3.1.67). Catalysed by dihydroxycyclohexadiene carboxylate dehydrogenase: PE062_18435.
  1,2-Dihydroxy-6-methylcyclohexa-3,5-dienecarboxylate => 2,3-Dihydroxytoluene. 1,2-Dihydroxy-6-methylcyclohexa-3,5-dienecarboxylate + NAD+ <=> 2,3-Dihydroxytoluene + NADH + CO2 + H+ (R05314, EC 1.3.1.68). Catalysed by dihydroxycyclohexadiene carboxylate dehydrogenase: PE062_18435.
  1,6-Dihydroxy-5-methylcyclohexa-2,4-dienecarboxylate => 2,3-Dihydroxytoluene. 1,6-Dihydroxy-5-methylcyclohexa-2,4-dienecarboxylate + NAD+ <=> 2,3-Dihydroxytoluene + CO2 + NADH + H+ (R05309, EC 1.3.1.-). Catalysed by dihydroxycyclohexadiene carboxylate dehydrogenase: PE062_18435.
  cis-1,2-Dihydroxy-4-methylcyclohexa-3,5-diene-1-carboxylate => 4-Methylcatechol. cis-1,2-Dihydroxy-4-methylcyclohexa-3,5-diene-1-carboxylate + NADP+ <=> 4-Methylcatechol + CO2 + NADPH + H+ (R05293, EC 1.3.1.67). Catalysed by dihydroxycyclohexadiene carboxylate dehydrogenase: PE062_18435.
